Organism: Setaria italica
Source: MapMan bin assignment (PLAZA 5.0)

Genes assigned to this bin (1):
- Seita.1G095100

MapMan bin: Cell cycle organisation > cell cycle control > regulation > regulatory kinase (WEE1)
Identifier: 13.1.2.4
Parent bin: Cell cycle organisation > cell cycle control > regulation
